Organism: Dictyoglomus turgidum DSM 6724. Proteins placed by automatic annotation (unreviewed entries).

Sub-pathway: acetate and pyruvate from L-glutamate
Step 1 of 4: methylaspartate mutase (EC 5.4.99.1). Genes: glmE (Dtur_1345, B8E0H4), glmS (Dtur_1347, B8E0H6)
  (2S,3S)-3-methyl-L-aspartate = L-glutamate [RHEA:12857]
Step 2 of 4: methylaspartate ammonia-lyase (EC 4.3.1.2). Genes: Dtur_1344 (B8E0H3)
  (2S,3S)-3-methyl-L-aspartate = mesaconate + NH4(+) [RHEA:12829]

Pathway: L-glutamate degradation via mesaconate pathway (amino-acid degradation) in Dictyoglomus turgidum DSM 6724.
